Selenocompound metabolism - Epinephelus fuscoguttatus (brown-marbled grouper)
KEGG pathway efo00450
Organism: Epinephelus fuscoguttatus (brown-marbled grouper) (Eukaryotes > Animals > Fishes > other Teleostei)
Projected from a reference pathway through KEGG orthologs, so not all of it need apply to this organism.
Class: Metabolism > Metabolism of other amino acids

[Reactions]
* L-Selenocysteine => L-Alanine + Hydrogen selenide. L-Selenocysteine + Reduced acceptor <=> Hydrogen selenide + L-Alanine + Acceptor (R03599, EC 4.4.1.16). Catalysed by selenocysteine lyase: scly (125895304).
* Hydrogen selenide => Selenophosphoric acid. ATP + Hydrogen selenide + H2O <=> AMP + Selenophosphoric acid + Orthophosphate (R03595, EC 2.7.9.3). Catalysed by selenide, water dikinase: sephs1 (125887915), sephs3 (125892421).
* O-Phosphoseryl-tRNA(Sec) + Selenophosphoric acid => L-Selenocysteinyl-tRNA(Sec). O-Phosphoseryl-tRNA(Sec) + Selenophosphoric acid + H2O <=> L-Selenocysteinyl-tRNA(Sec) + 2 Orthophosphate (R08224, EC 2.9.1.2). Catalysed by O-phospho-L-seryl-tRNASec:L-selenocysteinyl-tRNA synthase: sepsecs (125883556).
* Selenate => Adenylyl selenate. ATP + Selenate <=> Diphosphate + Adenylyl selenate (R04929, EC 2.7.7.4). Catalysed by 3'-phosphoadenosine 5'-phosphosulfate synthase: papss1 (125886070), 125903271.
* Se-Methyl-L-selenocysteine => Methaneselenol. Se-Methyl-L-selenocysteine + H2O <=> Pyruvate + Ammonia + Methaneselenol (R09366, EC 4.4.1.1, 4.4.1.13). Catalysed by kynurenine---oxoglutarate transaminase / cysteine-S-conjugate beta-lyase / glutamine---phenylpyruvate transaminase: 125895842, kyat1 (125905468), 125905469; cystathionine gamma-lyase: cth (125896087).
* Se-Methyl-L-selenocysteine => Methylselenopyruvate. Se-Methyl-L-selenocysteine + 4-Methylthio-2-oxobutanoic acid <=> Methylselenopyruvate + L-Methionine (R09373, EC 2.6.1.-). Catalysed by kynurenine---oxoglutarate transaminase / cysteine-S-conjugate beta-lyase / glutamine---phenylpyruvate transaminase: 125895842, kyat1, 125905469.
* L-Selenocystathionine => Selenohomocysteine. L-Selenocystathionine + H2O <=> Selenohomocysteine + Ammonia + Pyruvate (R04941, EC 4.4.1.13). Catalysed by kynurenine---oxoglutarate transaminase / cysteine-S-conjugate beta-lyase / glutamine---phenylpyruvate transaminase: 125895842, kyat1, 125905469.
* Selenohomocysteine => L-Selenomethionine. Selenohomocysteine + 5-Methyltetrahydropteroyltri-L-glutamate <=> L-Selenomethionine + Tetrahydropteroyltri-L-glutamate (R09365, EC 2.1.1.13). Catalysed by 5-methyltetrahydrofolate--homocysteine methyltransferase: mtr (125880820).
* L-Selenomethionine => Methaneselenol. L-Selenomethionine + H2O <=> Methaneselenol + Ammonia + 2-Oxobutanoate (R04770, EC 4.4.1.1). Catalysed by cystathionine gamma-lyase: cth.
* L-Selenomethionine => Selenomethionyl-tRNA(Met). ATP + L-Selenomethionine + tRNA(Met) <=> AMP + Diphosphate + Selenomethionyl-tRNA(Met) (R04773, EC 6.1.1.10). Catalysed by methionyl-tRNA synthetase: mars1 (125887120), mars2 (125894349).
* Selenite => Hydrogen selenide. Hydrogen selenide + 3 NADP+ + 3 H2O <=> Selenite + 3 NADPH + 5 H+ (R03596, EC 1.8.1.9). Catalysed by thioredoxin reductase (NADPH): txnrd2.2 (125889915), txnrd3 (125890726).
* L-Seryl-tRNA(Sec) => O-Phosphoseryl-tRNA(Sec). L-Seryl-tRNA(Sec) + ATP <=> O-Phosphoseryl-tRNA(Sec) + ADP (R08223, EC 2.7.1.164). Catalysed by O-phosphoseryl-tRNA(Sec) kinase: pstk (125881135).
* Methylselenic acid => Methaneselenol. 2 NADPH + 2 H+ + Methylselenic acid <=> 2 NADP+ + 2 H2O + Methaneselenol (R09372, EC 1.8.1.9). Catalysed by thioredoxin reductase (NADPH): txnrd2.2, txnrd3.
